Organism: Saccharum spontaneum
Source: MapMan bin assignment (PLAZA 5.0)

Genes assigned to this bin (49):
Sspon.01G0031720-1A, Sspon.01G0031720-3D, Sspon.02G0010770-1A, Sspon.02G0010770-1T, Sspon.02G0010770-2B, Sspon.02G0010770-3C, Sspon.02G0010770-4D, Sspon.02G0011620-1A, Sspon.02G0011620-1P, Sspon.02G0011620-2B, Sspon.02G0011620-2P, Sspon.02G0011620-3C, Sspon.02G0011620-4D, Sspon.02G0035650-1B, Sspon.02G0035650-2C, Sspon.02G0037140-2C, Sspon.02G0048200-1C, Sspon.02G0048200-2D, Sspon.03G0000360-1A, Sspon.03G0000360-2B, Sspon.03G0000360-3C, Sspon.03G0015860-3C, Sspon.04G0017230-1A, Sspon.04G0017230-2B, Sspon.04G0018550-1A,
Sspon.04G0018550-2D, Sspon.04G0018610-1A, Sspon.04G0018610-2D, Sspon.05G0005300-1A, Sspon.05G0005300-2B, Sspon.05G0005300-3D, Sspon.05G0005780-1A, Sspon.05G0005780-2C, Sspon.06G0001900-1A, Sspon.06G0001900-2B, Sspon.06G0001900-3C, Sspon.06G0001900-4D, Sspon.06G0002840-1A, Sspon.06G0002840-2C, Sspon.06G0002840-3D, Sspon.06G0014310-2B, Sspon.06G0028520-1C, Sspon.07G0008180-1A, Sspon.07G0008180-2B, Sspon.08G0004510-1A, Sspon.08G0004510-1P, Sspon.08G0004510-2B, Sspon.08G0004510-3C, Sspon.08G0004510-4D

MapMan bin: RNA biosynthesis > transcriptional regulation > transcription factor (SBP)
Identifier: 15.5.18
Parent bin: RNA biosynthesis > transcriptional regulation
